MapMan bin: External stimuli response > light > UV-A/blue light > zeitlupe-mediated photoperception > substrate adaptor of SCF E3 ubiquitin ligase complex (ADO)
Species: Cenchrus purpureus
Database: MapMan bin assignment (PLAZA 5.0)
Identifier: 26.1.2.3.1
Parent bin: External stimuli response > light > UV-A/blue light > zeitlupe-mediated photoperception

Genes assigned to this bin (7):
- GWHGAORA015321
- GWHGAORA015361
- GWHGAORA029001
- GWHGAORA057514
- GWHGAORA058341
- GWHGAORA057497
- GWHGAORA001687
